Thymidylate biosynthesis in Neisseria meningitidis MC58

Genome GCF_000008805.1 (Betaproteobacteria); 4 of 7 orthologous groups present.

- Dcd, dCTP deaminase (COG0717; EC 3.5.4.13): NMB_RS04405 (WP_002224592.1, 188 aa)
  dCTP + H2O + H(+) = dUTP + NH4(+)
- Dut, dUTP pyrophosphatase (dUTPase) (COG0756; EC 3.6.1.23): NMB_RS04625 (WP_002225353.1, 150 aa)
  dUTP + H2O = dUMP + diphosphate + H(+)
- ThyA, Thymidylate synthase (COG0207; EC 2.1.1.45): NMB_RS08940 (WP_002212612.1, 264 aa)
  dUMP + (6R)-5,10-methylene-5,6,7,8-tetrahydrofolate = 7,8-dihydrofolate + dTMP
- Tmk, Thymidylate kinase (COG0125; EC 2.7.4.9): NMB_RS03450 (WP_002225507.1, 206 aa)
  dTMP + ATP = dTDP + ADP
Not found in this genome: NrdD (COG1328), Dut2 (COG4508), ThyX (COG1351)
